Carbohydrate metabolism > oxidative pentose phosphate pathway > non-oxidative phase > transketolase
Sorghum bicolor, MapMan bin assignment (PLAZA 5.0)

Identifier: 3.9.2.3
Parent bin: Carbohydrate metabolism > oxidative pentose phosphate pathway > non-oxidative phase

Genes assigned to this bin (4):
- LOC8068395 (transketolase, chloroplastic)
- LOC8069074 (transketolase, chloroplastic)
- LOC8072707 (transketolase, chloroplastic)
- LOC8085774 (transketolase, chloroplastic)
